Xylariaceae sp. AK1471 v1.0 (XyAK1471_1)

Carbohydrate-active enzymes of this genome, by CAZy family (JGI protein ids).
Taxonomy ID: 1881983
Lineage: cellular organisms; Eukaryota; Opisthokonta; Fungi; Dikarya; Ascomycota; saccharomyceta; Pezizomycotina; leotiomyceta; sordariomyceta; Sordariomycetes; Xylariomycetidae; Xylariales; Xylariaceae; unclassified Xylariaceae
PMID: 34797921
Glycoside Hydrolases (GH) in 335 proteins; GlycosylTransferases (GT) in 97 proteins; Polysaccharide Lyases (PL) in 20 proteins; Carbohydrate Esterases (CE) in 39 proteins; Auxiliary Activitys (AA) in 112 proteins; Carbohydrate-Binding Modules (CBM) in 74 proteins

GH1 (1): 528617
GH2 (11): 484197; 310985; 503699; 158195; 241087; 491291; 247142; 536211; 478264; 517285; 536531
GH3 (18): 502942; 520819; 452020; 476077; 50716; 525504; 237228; 502717; 497453; 493980; 520985; 288434; 511813; 19456; 526238; 537306; 236935; 518381
GH5 (16): 1855; 512994; 367042; 513183; 29422; 228170; 60129; 356293; 507705; 240856; 19992; 482437; 186263; 423509; 489760; 323124
GH6 (2): 520907; 290614
GH7 (6): 480255; 537243; 199818; 527173; 514201; 478408
GH7+CBM1 (1): 482436
GH10 (1): 544207
GH10+CBM1 (1): 231136
GH11 (7): 533394; 520842; 288198; 548725; 422718; 490243; 527032
GH11+CBM1 (1): 393664
GH12 (4): 493117; 337251; 483290; 161105
GH13 (5): 547364; 519400; 314948; 335417; 408238
GH13+GH133 (1): 243346
GH15 (1): 243828
GH15+CBM20 (2): 522263; 519316
GH16 (15): 107295; 536428; 528103; 90946; 157292; 207692; 540952; 520602; 546730; 502920; 272969; 517842; 21402; 141348; 522935
GH16+CBM1 (1): 82252
GH16+CBM18 (1): 548553
GH17 (8): 300051; 525955; 538552; 552259; 507231; 519254; 372340; 314738
GH18 (20): 474899; 278852; 70952; 535053; 509598; 506152; 520365; 493434; 54131; 534689; 502230; 540155; 532283; 526902; 520399; 521490; 505036; 539417; 271713; 521126
GH18+CBM1 (1): 548209
GH18+CBM18 (1): 22601
GH20 (3): 522690; 505423; 527962
GH23 (1): 108583
GH24 (1): 509673
GH25 (1): 508381
GH26 (1): 481621
GH27 (3): 545468; 368072; 502676
GH27+CBMnc (1): 478881
GH28 (7): 534390; 519147; 533663; 18379; 315172; 218350; 443134
GH29 (1): 525116
GH30 (5): 474424; 213367; 396075; 514334; 543086
GH30+CBM1 (1): 505339
GH31 (9): 551405; 523048; 529554; 551917; 499704; 236929; 523708; 323005; 526042
GH32 (1): 552120
GH35 (4): 499748; 475274; 517805; 536410
GH36 (3): 72621; 47777; 529840
GH37 (2): 478633; 125340
GH38 (1): 481919
GH39 (2): 499208; 533614
GH43 (10): 51363; 389608; 526236; 524537; 313530; 193932; 534522; 59432; 309721; 521703
GH43+CBM35 (3): 532072; 510396; 523677
GH43+CBM6 (1): 515997
GH43+CBM91 (4): 495014; 538465; 55766; 499212
GH43+CBMnc (3): 353024; 500717; 361480
GH43+GH43 (1): 516204
GH45 (3): 305445; 548592; 298352
GH47 (9): 524875; 512767; 518152; 521988; 498990; 427790; 172447; 508732; 455837
GH51 (2): 334229; 493918
GH53 (1): 524996
GH54+CBM42 (2): 304162; 521915
GH55 (11): 551280; 22564; 491321; 64395; 531581; 13382; 393978; 205153; 20240; 527303; 552210
GH62 (2): 373494; 510825
GH63 (2): 535726; 485886
GH64 (7): 456577; 551726; 301899; 272033; 524664; 551566; 18757
GH67 (1): 403223
GH71 (4): 546738; 531086; 525328; 333127
GH71+CBM24+CBM24 (1): 259876
GH72 (3): 536248; 335036; 345595
GH72+CBM43 (2): 470469; 514211
GH74+CBM1 (1): 494841
GH75 (1): 369307
GH76 (10): 535765; 517318; 493807; 520015; 520930; 163154; 123156; 451731; 499300; 139496
GH78 (4): 8951; 524152; 513810; 526297
GH79 (6): 346753; 527264; 521453; 524194; 499054; 493634
GH81 (1): 547481
GH81+CBM92 (1): 475136
GH89 (1): 520706
GH92 (7): 128651; 494623; 511015; 298553; 193204; 519757; 196626
GH93 (6): 247204; 259862; 331077; 113133; 531804; 516543
GH94 (1): 360946
GH95 (2): 513973; 533251
GH105 (3): 176085; 157828; 19615
GH114 (1): 452044
GH115 (2): 256008; 515646
GH125 (3): 496287; 64178; 298416
GH127 (1): 432973
GH128 (5): 517172; 552073; 490304; 484294; 260271
GH131 (1): 528694
GH131+CBM1 (1): 359392
GH132 (2): 478324; 143179
GH134 (1): 539779
GH135 (1): 63701
GH141 (1): 322999
GH142 (2): 539268; 382886
GH146 (2): 523109; 519154
GH152 (1): 485534
GH154 (1): 544583
GH195 (1): 111785
GHnc (7): 344981; 531821; 242333; 512948; 493548; 260066; 430802
GT1 (12): 48916; 251060; 496212; 523368; 297976; 473346; 505516; 535721; 525707; 507948; 535720; 545458
GT2 (11): 113992; 370822; 418309; 481446; 488622; 482860; 264903; 530033; 515157; 543720; 496539
GT3 (1): 108239
GT4 (5): 80917; 525468; 547118; 343061; 294292
GT8 (3): 478276; 526512; 548652
GT15 (6): 534665; 469170; 518372; 268285; 269785; 103210
GT17 (1): 173294
GT20 (3): 134092; 516621; 552943
GT21 (1): 525974
GT22 (4): 518060; 496800; 519152; 476531
GT24 (1): 445930
GT31 (1): 519917
GT32 (2): 547052; 485351
GT33 (1): 396745
GT34 (2): 366634; 519411
GT35 (1): 523568
GT39 (3): 486262; 483494; 519500
GT41 (1): 322641
GT48 (1): 533019
GT50 (1): 493835
GT57 (2): 477208; 536647
GT58 (1): 178385
GT59 (1): 526198
GT62 (4): 520735; 481032; 497172; 503115
GT66 (1): 478650
GT69 (1): 246717
GT71 (1): 211557
GT76 (1): 205842
GT90 (6): 324457; 250901; 493680; 531875; 551122; 518331
GT139 (1): 492329
GTnc (17): 360251; 337787; 480327; 125765; 499753; 525024; 540850; 537246; 402338; 1774; 546811; 510787; 375104; 522326; 547866; 488426; 519018
PL1 (8): 545067; 524779; 479584; 516138; 503794; 58519; 488474; 477928
PL3 (2): 519957; 294339
PL4 (5): 163086; 515469; 2080; 257664; 305215
PL7 (1): 514880
PL9 (1): 500652
PL20 (1): 246664
PL26 (1): 539413
PL42 (1): 51635
CE1 (6): 485029; 489589; 526247; 524631; 477417; 549348
CE3 (2): 509654; 522048
CE4 (2): 530788; 510523
CE5 (8): 548777; 403106; 533721; 537351; 271731; 550775; 541296; 495184
CE5+CBM1 (1): 393655
CE8 (4): 505041; 62812; 315136; 169951
CE9 (1): 237336
CE12 (4): 250047; 488695; 248827; 515803
CE15 (2): 114559; 544684
CE16 (3): 550846; 494186; 496421
CEnc (4): 486551; 158253; 499856; 546858
AA1 (15): 530193; 517392; 521263; 520796; 537783; 77699; 525132; 545145; 526326; 526003; 546596; 308925; 519695; 153496; 523638
AA2 (4): 272724; 553277; 534506; 522197
AA3 (31): 308780; 526001; 541472; 523897; 474345; 475389; 513920; 542371; 70104; 499010; 532416; 522535; 513655; 543640; 511160; 503921; 538361; 448848; 324655; 527087; 383136; 243794; 491115; 545927; 512940; 72005; 499841; 518442; 539056; 530123; 517245
AA4 (2): 518126; 150932
AA5 (3): 269968; 519352; 538741
AA6 (1): 539430
AA7 (3): 314794; 525175; 469324
AA8 (4): 508022; 524331; 332877; 463394
AA8+AA3 (1): 441044
AA8+AA3+CBM1 (1): 549073
AA9 (27): 114507; 508184; 488276; 553276; 476223; 511749; 382659; 537498; 520883; 533659; 546909; 517827; 507882; 492233; 422237; 69568; 487368; 501978; 534948; 522236; 62833; 523155; 524137; 427855; 479509; 495816; 537077
AA9+CBM1 (5): 510893; 393827; 541646; 549479; 505485
AA11 (4): 484974; 102101; 544285; 549289
AA12 (3): 43421; 458957; 509098
AA13+CBM20 (1): 144473
AA16 (2): 540310; 39331
AAnc (3): 523728; 490242; 473924
CBM1 (2): 509568; 193943
CBM1+CE16 (1): 167356
CBM1+GH10 (1): 393190
CBM1+GH43+CBM91 (1): 516291
CBM1+GH5 (2): 47252; 514810
CBM1+GH6 (1): 533892
CBM13 (1): 513615
CBM18+CBM18+GH18 (2): 508646; 544608
CBM18+CE4+CBM18 (1): 518199
CBM18+GH16 (1): 233739
CBM18+GH18 (2): 550175; 517896
CBM21 (1): 517557
CBM35+GH26 (1): 473184
CBM48 (2): 102547; 513434
CBM48+GH13 (1): 524628
CBM50 (2): 480105; 474408
CBM50+CBM18 (1): 551279
CBM50+CBM50 (2): 168679; 475086
CBM50+CBM50+CBM50 (2): 106851; 540828
CBM50+CBM50+CBM50+CBM18+GH18 (1): 536745
CBM50+CBM50+CBM50+CBM50 (2): 542663; 508650
CBM52 (1): 530624
CBM63 (1): 482703
CBMnc (1): 479295